Tetrahydrofolate biosynthesis in Kroppenstedtia pulmonis

Class: Cofactor biosynthesis. Proteins placed by automatic annotation (unreviewed entries).

Sub-pathway: 2-amino-4-hydroxy-6-hydroxymethyl-7,8-dihydropteridine diphosphate from 7,8-dihydroneopterin triphosphate
Step 3 of 4: dihydroneopterin aldolase (EC 4.1.2.25). Genes: folB (GXN76_00730, A0A7D4B0I4)
  7,8-dihydroneopterin = 6-hydroxymethyl-7,8-dihydropterin + glycolaldehyde [RHEA:10540]
Step 4 of 4: 2-amino-4-hydroxy-6-hydroxymethyldihydropteridine diphosphokinase (EC 2.7.6.3). Genes: folK (GXN76_00735, A0A7D3XNM8)
  6-hydroxymethyl-7,8-dihydropterin + ATP = (7,8-dihydropterin-6-yl)methyl diphosphate + AMP + H(+) [RHEA:11412]

Sub-pathway: 7,8-dihydrofolate from 2-amino-4-hydroxy-6-hydroxymethyl-7,8-dihydropteridine diphosphate and 4-aminobenzoate
Step 1 of 2: dihydropteroate synthase (EC 2.5.1.15). Genes: folP (GXN76_00725, A0A7D3XKQ2)
  (7,8-dihydropterin-6-yl)methyl diphosphate + 4-aminobenzoate = 7,8-dihydropteroate + diphosphate [RHEA:19949]

Sub-pathway: 5,6,7,8-tetrahydrofolate from 7,8-dihydrofolate
Step 1 of 1: dihydrofolate reductase (EC 1.5.1.3). Genes: GXN76_13375 (A0A7D3XSW3)
  (6S)-5,6,7,8-tetrahydrofolate + NADP(+) = 7,8-dihydrofolate + NADPH + H(+) [RHEA:15009]
